# augustus_masked-scaffold05635-abinit-gene-0.1 targets

Organism: Castanea mollissima
Source: PlantRegMap

Genes with the motif in their promoter (1338):
g34461, maker-scaffold08761-snap-gene-0.14, maker-scaffold03998-snap-gene-0.14, g23187, g16272, g68091, augustus_masked-scaffold02774-abinit-gene-0.8, g71781, g42799, maker-scaffold08243-snap-gene-0.15, g14153, g66449, maker-scaffold01064-snap-gene-0.50, g22748, g17502, g4016, g19985, maker-scaffold06665-augustus-gene-0.11, g41184, maker-scaffold01078-snap-gene-0.25, g75133, maker-scaffold04224-augustus-gene-0.20, maker-scaffold19766-augustus-gene-0.4, g44451, g66594,
augustus_masked-scaffold00026-abinit-gene-1.2, g55252, maker-scaffold15498-snap-gene-0.3, g76826, g42546, g58665, g42440, g10011, g17901, g10539, g63713, g522, maker-scaffold10228-snap-gene-0.6, g20132, g8751, g16767, maker-scaffold14607-snap-gene-0.10, g38643, g73159, g32235, g69168, g56722, g26792, g23903, snap_masked-scaffold06952-abinit-gene-0.8,
g30906, g22420, g27911, g68144, g47993, g64439, g71325, maker-scaffold02103-augustus-gene-0.30, g18621, g7267, g71084, snap_masked-scaffold09854-abinit-gene-0.4, maker-scaffold09206-augustus-gene-0.19, g59007, g16765, g77819, g13327, maker-scaffold00391-augustus-gene-0.43, maker-scaffold05171-augustus-gene-0.16, g12416, g46004, augustus_masked-scaffold03700-abinit-gene-0.1, g15767, augustus_masked-scaffold03273-abinit-gene-0.4, g33660,
g17431, g44934, g78963, g7013, g33662, g34364, g28606, g30215, maker-scaffold06670-snap-gene-0.21, g76455, g27904, g53838, g49392, maker-scaffold06562-snap-gene-0.23, g4849, g55524, g51254, g68761, g17350, g59311, maker-scaffold11258-snap-gene-0.2, g42858, g7483, g18996, snap_masked-scaffold04100-abinit-gene-0.10,
augustus_masked-scaffold03769-abinit-gene-0.6, g75445, augustus_masked-scaffold00839-abinit-gene-0.6, g43831, g12931, g58561, g70227, maker-scaffold00940-augustus-gene-0.40, g45878, g44, g78000, g56505, g29632, g72163, g35870, augustus_masked-scaffold07303-abinit-gene-0.3, g26327, maker-scaffold19606-snap-gene-0.4, g8686, g8267, g62275, g61841, g38511, g23673, g73974,
maker-scaffold05392-snap-gene-0.14, g65974, g13026, g78232, g29139, g44729, g50438, g50288, snap_masked-scaffold01746-abinit-gene-0.11, g72156, g31407, g20738, g75052, maker-scaffold15698-snap-gene-0.0, g29257, maker-scaffold00424-augustus-gene-1.6, snap_masked-scaffold06349-abinit-gene-0.10, g71183, g13996, g64381, augustus_masked-scaffold03035-abinit-gene-0.7, g21987, maker-scaffold09519-snap-gene-0.11, g30422, g60229,
g54031, g56823, maker-scaffold18017-snap-gene-0.4, g57969, g14756, maker-scaffold02680-snap-gene-0.39, maker-scaffold00973-snap-gene-0.34, maker-scaffold05754-snap-gene-0.15, g1206, g1816, g38639, g37004, g38796, g52995, g7226, g30027, g47613, g33437, maker-scaffold10091-augustus-gene-0.5, g67333, g64991, g48773, g38231, maker-scaffold03090-snap-gene-0.27, g39579,
maker-scaffold14398-augustus-gene-0.0, maker-scaffold09080-augustus-gene-0.4, g10776, g11117, g69526, g2717, g51405, g53343, g20779, g53282, g1499, maker-scaffold01291-snap-gene-0.30, g19459, g21368, g48623, maker-scaffold02712-augustus-gene-0.32, g52756, g34372, g63040, maker-scaffold00640-augustus-gene-0.46, g10476, augustus_masked-scaffold00246-abinit-gene-1.4, g71638, maker-scaffold01068-augustus-gene-0.34, augustus_masked-scaffold02659-abinit-gene-0.7,
g35462, g9101, g9925, g32599, maker-scaffold00980-snap-gene-0.41, augustus_masked-scaffold02931-abinit-gene-0.6, augustus_masked-scaffold04994-abinit-gene-0.3, g59724, g20282, g37514, g54049, maker-scaffold35420-snap-gene-0.1, augustus_masked-scaffold19543-abinit-gene-0.0, g16077, maker-scaffold02372-augustus-gene-0.37, g34713, g54778, g37774, g50082, g75317, g71999, g31644, maker-scaffold09377-snap-gene-0.9, g44762, g31495,
g41502, maker-scaffold12203-snap-gene-0.11, maker-scaffold03292-augustus-gene-0.14, g62862, augustus_masked-scaffold33761-abinit-gene-0.0, g19089, g46376, g26384, g13770, g11871, g43371, g67315, g61273, g4918, augustus_masked-scaffold23944-abinit-gene-0.0, g37487, g48976, g22102, g55195, g25995, snap_masked-scaffold11460-abinit-gene-0.6, maker-scaffold03637-snap-gene-0.15, maker-scaffold10925-augustus-gene-0.5, maker-scaffold00803-snap-gene-0.44, snap_masked-scaffold11783-abinit-gene-0.4,
g67890, g53188, maker-scaffold03906-snap-gene-0.17, maker-scaffold01318-snap-gene-0.38, g47830, maker-scaffold00613-augustus-gene-1.3, g15777, augustus_masked-scaffold00223-abinit-gene-1.2, g55351, g78778, g28757, g39170, g32466, g59500, g77258, g31966, g77560, g62085, g34566, augustus_masked-scaffold04593-abinit-gene-0.5, g16357, g43014, g73413, g70623, g55034,
g32015, g64663, g1837, augustus_masked-scaffold09315-abinit-gene-0.0, augustus_masked-scaffold01016-abinit-gene-0.13, maker-scaffold02592-snap-gene-0.19, g27696, g39238, g11139, augustus_masked-scaffold02635-abinit-gene-0.4, maker-scaffold01252-augustus-gene-0.37, maker-scaffold02409-augustus-gene-0.5, g70735, maker-scaffold04754-augustus-gene-0.13, g57186, g10946, maker-scaffold03560-augustus-gene-0.7, maker-scaffold03702-augustus-gene-0.17, g60513, g51346, g1289, g71045, augustus_masked-scaffold12078-abinit-gene-0.0, g40798, g7575,
g7656, maker-scaffold04215-augustus-gene-0.14, snap_masked-scaffold03085-abinit-gene-0.11, g68966, g44792, g23742, g2589, augustus_masked-scaffold20780-abinit-gene-0.0, g6172, g32019, g15895, g57752, augustus_masked-scaffold14823-abinit-gene-0.0, maker-scaffold05893-snap-gene-0.17, maker-scaffold01995-augustus-gene-0.29, g59839, maker-scaffold02248-snap-gene-0.37, g16, g10968, g11591, g77735, g64224, g55897, augustus_masked-scaffold00165-abinit-gene-0.0, maker-scaffold03486-augustus-gene-0.14,
g7954, g59574, g20120, g50240, g51017, maker-scaffold14251-snap-gene-0.2, augustus_masked-scaffold02201-abinit-gene-0.10, g22512, g33343, g21647, g5601, g55932, g26488, g66829, g34720, maker-scaffold01049-augustus-gene-0.41, g16416, g15063, maker-scaffold09854-augustus-gene-0.9, snap_masked-scaffold10029-abinit-gene-0.7, g42717, g79715, g5387, snap_masked-scaffold36924-abinit-gene-0.0, maker-scaffold04243-snap-gene-0.21,
g52682, maker-scaffold00120-snap-gene-0.25, maker-scaffold00841-augustus-gene-0.28, g10209, snap_masked-scaffold08891-abinit-gene-0.5, g65867, maker-scaffold18450-augustus-gene-0.5, maker-scaffold08448-augustus-gene-0.9, g14604, g30428, g67115, g39519, maker-scaffold00013-snap-gene-1.58, g8160, g48915, g55878, g32535, maker-scaffold03225-augustus-gene-0.17, g39050, maker-scaffold29951-snap-gene-0.3, g40799, maker-scaffold13452-augustus-gene-0.5, g4028, g7834, g49921,
maker-scaffold27193-snap-gene-0.3, maker-scaffold18954-snap-gene-0.3, g828, g16690, g16902, snap_masked-scaffold01204-abinit-gene-0.37, g78121, augustus_masked-scaffold40588-abinit-gene-0.0, g65076, g1065, g44450, augustus_masked-scaffold13079-abinit-gene-0.0, g43786, g7422, g53526, g50892, snap_masked-scaffold01164-abinit-gene-0.19, maker-scaffold22449-snap-gene-0.4, maker-scaffold08879-snap-gene-0.14, maker-scaffold04079-snap-gene-0.21, g49862, g31472, g39271, g67905, maker-scaffold00553-snap-gene-0.49,
g21217, augustus_masked-scaffold04884-abinit-gene-0.5, g52541, maker-scaffold00943-augustus-gene-0.27, maker-scaffold09942-snap-gene-0.12, g39577, g11159, g34138, maker-scaffold03662-snap-gene-0.18, g37747, g21747, g29861, g14070, g45629, g11198, g2053, g19095, g51535, g12073, g28868, snap_masked-scaffold19072-abinit-gene-0.0, maker-scaffold01085-snap-gene-0.50, g50080, g4988, maker-scaffold00698-snap-gene-0.37,
g35923, g58758, g75896, snap_masked-scaffold02531-abinit-gene-0.8, g64909, g17709, maker-scaffold15866-snap-gene-0.10, g13543, g36100, augustus_masked-scaffold01097-abinit-gene-0.8, maker-scaffold16605-snap-gene-0.5, g27745, g69275, g79811, g49189, g74687, maker-scaffold06147-snap-gene-0.7, g15665, g24387, g54209, g33584, maker-scaffold16624-augustus-gene-0.3, g12961, maker-scaffold01580-snap-gene-0.34, g42314,
g30649, g23422, g15755, g50842, g47534, g71264, g38921, g76248, maker-scaffold07916-augustus-gene-0.8, g28345, g22853, maker-scaffold01780-augustus-gene-0.16, g3913, g16236, maker-scaffold13960-augustus-gene-0.5, g10777, g51255, g46886, g12741, g12592, maker-scaffold03730-augustus-gene-0.11, g31314, g36296, maker-scaffold01466-snap-gene-0.32, augustus_masked-scaffold00750-abinit-gene-0.1,
g27174, g49247, maker-scaffold04359-augustus-gene-0.11, g41826, g13136, g53390, g32142, g10459, g79490, g50322, snap_masked-scaffold05995-abinit-gene-0.10, g33795, g5140, g41374, g50056, maker-scaffold00269-snap-gene-0.33, g8347, g75401, augustus_masked-scaffold01080-abinit-gene-0.16, g18632, g56606, g56957, g39822, g6769, g16668,
g29809, g70524, g44217, snap_masked-scaffold11663-abinit-gene-0.7, augustus_masked-scaffold26759-abinit-gene-0.0, g24432, g19267, maker-scaffold02576-snap-gene-0.24, g17247, g49230, g13409, g73703, g12542, g36857, g31711, g37917, snap_masked-scaffold16186-abinit-gene-0.0, g52955, g66463, g39518, g27951, augustus_masked-scaffold00413-abinit-gene-0.1, g51229, g78505, g41489,
g34616, g56795, g49552, g47742, snap_masked-scaffold13604-abinit-gene-0.2, g66403, g19660, maker-scaffold00501-snap-gene-0.45, g74561, g77011, g3817, g4340, g21340, g6213, g21335, g2037, g45622, g43487, g63133, g18696, g47695, g34331, g38230, g1815, g14223,
g61842, g21449, augustus_masked-scaffold05079-abinit-gene-0.11, augustus_masked-scaffold03784-abinit-gene-0.0, g68995, g9746, g13833, augustus_masked-scaffold05148-abinit-gene-0.2, g14461, g46763, g42771, g28665, g3603, augustus_masked-scaffold00136-abinit-gene-1.3, g39701, g2718, g61876, g29669, g76915, g65043, maker-scaffold14938-snap-gene-0.7, g43594, maker-scaffold05046-snap-gene-0.12, g71412, augustus_masked-scaffold24175-abinit-gene-0.0,
augustus_masked-scaffold01931-abinit-gene-0.12, g52696, snap_masked-scaffold03981-abinit-gene-0.7, g49016, maker-scaffold07089-snap-gene-0.23, g26764, g45515, maker-scaffold02335-snap-gene-0.32, g10159, g52671, g62328, maker-scaffold02730-snap-gene-0.34, maker-scaffold06413-augustus-gene-0.8, g29490, g29761, g66680, maker-scaffold04017-augustus-gene-0.20, g30701, g36817, g46657, g4732, augustus_masked-scaffold01244-abinit-gene-0.3, maker-scaffold01052-snap-gene-0.32, g23056, maker-scaffold05298-snap-gene-0.18,
g31828, g21650, g2945, maker-scaffold14802-snap-gene-0.6, g55677, g17, maker-scaffold02914-snap-gene-0.19, g42351, g34436, maker-scaffold17183-augustus-gene-0.5, g13346, g22168, maker-scaffold06577-augustus-gene-0.7, g22679, g44103, g34377, g56822, maker-scaffold00119-snap-gene-1.35, maker-scaffold06765-augustus-gene-0.11, g7206, augustus_masked-scaffold10665-abinit-gene-0.0, g23588, augustus_masked-scaffold05791-abinit-gene-0.4, g39633, g35876,
maker-scaffold10852-snap-gene-0.14, g65981, g22798, augustus_masked-scaffold00147-abinit-gene-0.1, g13765, g66781, g9872, g75324, g42491, g34305, g58437, maker-scaffold22263-augustus-gene-0.2, snap_masked-scaffold16604-abinit-gene-0.1, maker-scaffold02695-augustus-gene-0.27, g56071, g47322, maker-scaffold01087-snap-gene-0.37, g58806, g52179, g77257, g11544, g5155, maker-scaffold00324-augustus-gene-0.38, g34330, g6851,
g67672, g29415, g46870, snap_masked-scaffold00497-abinit-gene-0.27, augustus_masked-scaffold12702-abinit-gene-0.2, g12340, g52178, g63658, g57680, maker-scaffold02520-snap-gene-0.24, augustus_masked-scaffold00822-abinit-gene-0.11, g2666, g73973, g35111, maker-scaffold05774-augustus-gene-0.11, g40878, g57756, maker-scaffold16704-snap-gene-0.5, maker-scaffold03641-augustus-gene-0.10, g12683, g58089, g66368, g40858, g16472, g57308,
g66875, augustus_masked-scaffold06846-abinit-gene-0.0, g42523, maker-scaffold00293-snap-gene-0.38, g52521, augustus_masked-scaffold13176-abinit-gene-0.0, g42452, g38877, g44115, g14257, g60607, g1925, g26180, g5060, maker-scaffold05621-snap-gene-0.9, g32014, g8238, g28441, maker-scaffold00433-augustus-gene-0.37, maker-scaffold06168-augustus-gene-0.19, g8746, g15464, g5827, g3439, g33325,
g10069, maker-scaffold02002-augustus-gene-0.33, g42171, maker-scaffold08390-augustus-gene-0.8, g15724, g11792, g25007, g21550, maker-scaffold00229-snap-gene-1.27, g39632, g51308, g5188, maker-scaffold04718-snap-gene-0.18, g24737, g45068, g66805, g35139, augustus_masked-scaffold02306-abinit-gene-0.10, g44607, augustus_masked-scaffold00275-abinit-gene-1.2, g36276, maker-scaffold08329-snap-gene-0.16, snap_masked-scaffold05752-abinit-gene-0.10, g58303, g68169,
g23755, maker-scaffold14645-snap-gene-0.4, g17839, maker-scaffold01628-snap-gene-0.28, snap_masked-scaffold03710-abinit-gene-0.18, g49712, g79188, maker-scaffold00219-augustus-gene-1.12, g25638, snap_masked-scaffold06810-abinit-gene-0.15, g34484, augustus_masked-scaffold13752-abinit-gene-0.0, g25159, augustus_masked-scaffold13275-abinit-gene-0.0, g41501, g12223, g57285, g26737, maker-scaffold23751-snap-gene-0.3, g39101, maker-scaffold02910-snap-gene-0.22, g29112, g71044, g8111, maker-scaffold02069-augustus-gene-0.15,
g44421, maker-scaffold18467-augustus-gene-0.3, g2408, g39850, g38144, g54930, g37807, g64841, g47743, g18811, maker-scaffold10314-snap-gene-0.14, maker-scaffold01105-augustus-gene-0.41, g47658, augustus_masked-scaffold18601-abinit-gene-0.2, g66051, maker-scaffold13815-augustus-gene-0.4, augustus_masked-scaffold03701-abinit-gene-0.0, maker-scaffold09760-augustus-gene-0.9, g54546, g40968, augustus_masked-scaffold24535-abinit-gene-0.0, maker-scaffold21263-augustus-gene-0.4, g66377, g2757, snap_masked-scaffold08584-abinit-gene-0.10,
g6745, g7996, g40728, g46547, augustus_masked-scaffold22976-abinit-gene-0.0, g23675, maker-scaffold07689-augustus-gene-0.9, g21069, maker-scaffold00355-augustus-gene-0.29, g73394, maker-scaffold01380-snap-gene-0.37, g12170, g11740, g67526, g20062, g32453, g40144, g33723, g62635, g52776, g49855, g33912, g49711, g78370, g48596,
g78388, g596, g66593, g26492, g43727, augustus_masked-scaffold04159-abinit-gene-0.0, g65, g37755, g40499, g66117, augustus_masked-scaffold05098-abinit-gene-0.9, g23861, g50122, g40967, maker-scaffold05275-snap-gene-0.9, g72849, g20388, maker-scaffold00853-snap-gene-0.38, g20001, g32587, g25273, snap_masked-scaffold01354-abinit-gene-0.37, maker-scaffold00135-snap-gene-1.38, g7399, g27100,
g790, g966, maker-scaffold02549-snap-gene-0.31, g73412, augustus_masked-scaffold00105-abinit-gene-0.13, snap_masked-scaffold02258-abinit-gene-0.26, augustus_masked-scaffold15514-abinit-gene-0.0, g45178, maker-scaffold00034-augustus-gene-2.7, maker-scaffold06773-augustus-gene-0.11, g63072, maker-scaffold01611-augustus-gene-0.30, g32221, g17634, g58630, g30841, g60008, g52777, g44828, maker-scaffold01466-snap-gene-0.33, g68254, augustus_masked-scaffold16030-abinit-gene-0.0, g3477, g39343, g33722,
g11996, g24093, maker-scaffold07738-augustus-gene-0.9, maker-scaffold00778-snap-gene-0.39, g42965, g74966, g15098, g50620, maker-scaffold01463-snap-gene-0.38, maker-scaffold25179-snap-gene-0.6, g53993, augustus_masked-scaffold03140-abinit-gene-0.2, maker-scaffold01999-snap-gene-0.18, g58029, g54426, g17478, g9241, maker-scaffold00098-augustus-gene-1.27, g52207, maker-scaffold11556-augustus-gene-0.5, g770, g79388, g18434, g1301, snap_masked-scaffold20436-abinit-gene-0.1,
g28165, maker-scaffold03012-snap-gene-0.27, augustus_masked-scaffold40257-abinit-gene-0.0, g2965, maker-scaffold06745-snap-gene-0.16, augustus_masked-scaffold02315-abinit-gene-0.12, g30755, g35120, g18200, g10447, maker-scaffold06774-augustus-gene-0.13, maker-scaffold10666-snap-gene-0.5, g50498, g46161, g8759, g13415, g78974, maker-scaffold03258-augustus-gene-0.20, g22720, g29633, g111, g48376, g36045, g76412, g77373,
augustus_masked-scaffold38981-abinit-gene-0.0, maker-scaffold07690-augustus-gene-0.25, maker-scaffold06138-snap-gene-0.14, g67231, maker-scaffold19249-snap-gene-0.4, g78240, augustus_masked-scaffold03687-abinit-gene-0.0, g22996, augustus_masked-scaffold09793-abinit-gene-0.0, g49487, g61166, g26522, g15264, g71288, g10997, g56150, g78334, snap_masked-scaffold02103-abinit-gene-0.12, g33918, g58698, g14065, g70525, g72556, snap_masked-scaffold10666-abinit-gene-0.3, snap_masked-scaffold02352-abinit-gene-0.10,
maker-scaffold01189-augustus-gene-0.30, maker-scaffold06891-augustus-gene-0.11, g35000, g56521, g68304, g58174, g17777, g54014, g50371, maker-scaffold05526-augustus-gene-0.18, maker-scaffold13585-snap-gene-0.9, g37376, g21332, g34144, g58861, g39203, g65595, g58643, g50932, g7655, g44284, augustus_masked-scaffold01175-abinit-gene-0.3, g6301, maker-scaffold16759-snap-gene-0.6, maker-scaffold04876-snap-gene-0.26,
augustus_masked-scaffold01037-abinit-gene-0.16, g71149, augustus_masked-scaffold06882-abinit-gene-0.2, g9379, g64863, maker-scaffold09724-snap-gene-0.7, g12953, maker-scaffold00199-augustus-gene-1.19, maker-scaffold04078-augustus-gene-0.16, g55334, g54270, g6755, g35907, g56358, snap_masked-scaffold06299-abinit-gene-0.5, g54452, g34709, g72652, g6014, g67904, g57729, snap_masked-scaffold09249-abinit-gene-0.11, g32520, g6521, maker-scaffold07280-augustus-gene-0.10,
maker-scaffold05800-augustus-gene-0.11, g48111, g3293, snap_masked-scaffold08360-abinit-gene-0.4, maker-scaffold01596-snap-gene-0.42, snap_masked-scaffold12860-abinit-gene-0.3, g2913, g55740, maker-scaffold04173-augustus-gene-0.12, g42921, g12314, g75303, g54602, g16878, g68300, maker-scaffold08587-augustus-gene-0.10, g43726, g13171, augustus_masked-scaffold00095-abinit-gene-1.9, g2588, maker-scaffold05642-snap-gene-0.16, maker-scaffold03896-augustus-gene-0.16, g2533, g4744, g63486,
g1868, augustus_masked-scaffold08857-abinit-gene-0.6, maker-scaffold12825-snap-gene-0.11, g51730, maker-scaffold14353-augustus-gene-0.7, maker-scaffold00164-snap-gene-1.54, g13961, g47563, g48963, maker-scaffold03814-augustus-gene-0.23, g25216, g68588, maker-scaffold03962-augustus-gene-0.14, g34900, g74453, g35101, g2294, maker-scaffold00534-augustus-gene-1.4, g38396, g76926, maker-scaffold01419-snap-gene-0.32, g41115, g4339, maker-scaffold01741-augustus-gene-0.21, g33062,
g54291, g11027, snap_masked-scaffold18890-abinit-gene-0.1, g32160, g19010, g34139, augustus_masked-scaffold06661-abinit-gene-0.0, g49548, g60288, maker-scaffold00668-snap-gene-0.46, g32199, g24495, augustus_masked-scaffold18601-abinit-gene-0.1, augustus_masked-scaffold00010-abinit-gene-2.2, g18631, g49845, g64405, g67346, g12954, maker-scaffold00323-augustus-gene-0.47, maker-scaffold00011-augustus-gene-2.42, g73192, g69557, g57033, g48459,
g6289, g47274, g112, g46140, g20102, maker-scaffold04375-augustus-gene-0.14, g14715, g28256, g54277, g27388, maker-scaffold04757-snap-gene-0.19, g36311, g25817, maker-scaffold00255-snap-gene-0.42, augustus_masked-scaffold01057-abinit-gene-0.5, g59279, maker-scaffold00200-snap-gene-0.54, maker-scaffold00389-snap-gene-0.23, g15240, augustus_masked-scaffold11962-abinit-gene-0.4, g67669, maker-scaffold00125-snap-gene-0.40, g75444, g6532, maker-scaffold06274-augustus-gene-0.10,
g15774, g62634, g49227, g44165, g34147, g37652, augustus_masked-scaffold21152-abinit-gene-0.2, augustus_masked-scaffold00504-abinit-gene-1.1, g50619, g32192, maker-scaffold01047-augustus-gene-0.44, augustus_masked-scaffold08324-abinit-gene-0.0, g68392, g61411, snap_masked-scaffold05393-abinit-gene-0.14, g28440, augustus_masked-scaffold05173-abinit-gene-0.4, g17862, g5897, g20392, maker-scaffold01330-snap-gene-0.38, augustus_masked-scaffold12653-abinit-gene-0.0, g76005, augustus_masked-scaffold01341-abinit-gene-0.3, g69531,
g48118, g60517, g17760, augustus_masked-scaffold33831-abinit-gene-0.1, maker-scaffold02690-augustus-gene-0.15, g48740, g30661, g64393, maker-scaffold08774-snap-gene-0.6, g14056, g349, g32024, g20715, maker-scaffold09716-snap-gene-0.6, g52967, maker-scaffold00863-snap-gene-0.35, g23400, g45015, g68874, g64990, snap_masked-scaffold04125-abinit-gene-0.9, g78980, g40635, g59006, g34876,
g51102, g23860, g76927, g47451, g20477, maker-scaffold09530-augustus-gene-0.9, g44502, g20391, g31843, g60929, g14148, maker-scaffold02659-augustus-gene-0.27, g44474, g58984, g44402, augustus_masked-scaffold17887-abinit-gene-0.0, g6850, g12878, g53741, g74562, maker-scaffold10151-snap-gene-0.6, maker-scaffold01040-augustus-gene-0.24, g72112, g4764, g34278,
g10516, maker-scaffold07308-augustus-gene-0.9, g36602, snap_masked-scaffold08559-abinit-gene-0.6, maker-scaffold24784-snap-gene-0.3, g1356, g25828, g7833, g22281, maker-scaffold25653-snap-gene-0.3, g12439, maker-scaffold04941-augustus-gene-0.14, g37599, g26765, g39476, g62118, g20360, maker-scaffold00802-snap-gene-0.44, g51578, g11970, maker-scaffold01414-snap-gene-0.33, maker-scaffold14636-augustus-gene-0.6, g24382, g55174, g30230,
g51866, g22719, g27101, augustus_masked-scaffold00078-abinit-gene-0.1, g47489, snap_masked-scaffold05848-abinit-gene-0.9, g44497, maker-scaffold04025-augustus-gene-0.23, g14615, maker-scaffold00029-augustus-gene-0.34, g74686, maker-scaffold01308-snap-gene-0.35, augustus_masked-scaffold10320-abinit-gene-0.0, maker-scaffold02260-augustus-gene-0.22, g12503, g76088, g43821, g63871, g32380, maker-scaffold05403-augustus-gene-0.16, g26664, g61289, g43642, g13965, g43899,
maker-scaffold01955-snap-gene-0.35, g51404, g29677, maker-scaffold18745-snap-gene-0.9, g69717, g17759, g26997, g62861, g80247, g62329, snap_masked-scaffold17256-abinit-gene-0.3, maker-scaffold01176-snap-gene-0.40, g51166, snap_masked-scaffold00129-abinit-gene-0.17, g29432, maker-scaffold07204-augustus-gene-0.5, maker-scaffold03323-augustus-gene-0.20, augustus_masked-scaffold11507-abinit-gene-0.0, g54965, maker-scaffold07566-snap-gene-0.15, g33796, g56581, g25450, maker-scaffold06858-augustus-gene-0.5, g53660,
g17473, maker-scaffold00652-snap-gene-0.43, g21011, g48708, g3130, g79223, g58243, g40995, maker-scaffold06545-snap-gene-0.11, g22205, maker-scaffold05953-snap-gene-0.11, g66681, g51224, g70054, augustus_masked-scaffold01535-abinit-gene-0.10, g21068, g75159, maker-scaffold00791-snap-gene-0.38, g54740, g65734, g1196, g29444, maker-scaffold04663-augustus-gene-0.11, g31399, g15966,
g12414, augustus_masked-scaffold00767-abinit-gene-0.2, g28988, g12586, g12590, maker-scaffold01218-augustus-gene-0.43, g39293, g22965, maker-scaffold04411-snap-gene-0.16, g24155, g47637, g42934, g51934, g64635, g64864, g78867, g50805, maker-scaffold06858-augustus-gene-0.6, maker-scaffold10881-snap-gene-0.12, maker-scaffold12642-snap-gene-0.6, g66077, g12394, g23526, g27478, maker-scaffold17653-snap-gene-0.2,
g41051, g28443, maker-scaffold09044-augustus-gene-0.7, g21268, g45179, g46581, g51023, maker-scaffold09837-augustus-gene-0.15, g77095, maker-scaffold01151-augustus-gene-0.29, maker-scaffold00423-augustus-gene-0.25, g12602, g76619, g47664, g46910, g12591, g11312, g15350, g33438, g55024, maker-scaffold05403-snap-gene-0.22, g97, maker-scaffold00218-snap-gene-1.34, g20292, maker-scaffold03577-snap-gene-0.25,
g49328, augustus_masked-scaffold09659-abinit-gene-0.2, g2330, g20269, g38317, g16667, g68298, g28463, g22670, g52839, g43616, g44339, g72074, augustus_masked-scaffold37485-abinit-gene-0.0, g40745, g3420, g14085, augustus_masked-scaffold16374-abinit-gene-0.0, maker-scaffold22012-snap-gene-0.3, g58718, augustus_masked-scaffold27339-abinit-gene-0.1, g24493, maker-scaffold09905-snap-gene-0.7, g19742, g42246,
g28433, g21653, augustus_masked-scaffold06149-abinit-gene-0.7, g7012, g7866, g65997, g57855, maker-scaffold00806-snap-gene-0.58, g2713, g7071, g25275, g69999, g66883
